LPS core biosynthesis in Elizabethkingia bruuniana

Class: Bacterial outer membrane biogenesis. Proteins placed by automatic annotation (unreviewed entries).

Member: lipid IVA 3-deoxy-D-manno-octulosonic acid transferase (EC 2.4.99.12). Genes: I6H88_05215 (A0A7T8A004)
  lipid IVA (E. coli) + CMP-3-deoxy-beta-D-manno-octulosonate = alpha-Kdo-(2->6)-lipid IVA (E. coli) + CMP + H(+) [RHEA:28066]
